One subsystem of EMBL GEMs Mesoplasma photuris ATCC 49581, a genome-scale metabolic model of Mesoplasma photuris ATCC 49581: 7 reactions and 6 genes.
The model file names no subsystems; reactions are grouped by the subsystem or pathway that their identifiers have in BiGG, VMH, KEGG or MetaCyc, so a group may be only a fragment of its pathway.

reaction | equation | compartment | EC | gene rule | PMID
Glucose 6 phosphate isomerase | D-Glucose 6-phosphate <-> Beta D glucose 6 phosphate | cytosol | 5.3.1.9 | WP_031543389.1 | -
Ribose-5-phosphate isomerase | Alpha-D-Ribose 5-phosphate <-> D-Ribulose 5-phosphate | cytosol | 5.3.1.6 | WP_031542467.1 | -
Ribulose 5-phosphate 3-epimerase | D-Ribulose 5-phosphate <-> D-Xylulose 5-phosphate | cytosol | 5.1.3.1 | WP_031542052.1 | -
Transketolase | Alpha-D-Ribose 5-phosphate + D-Xylulose 5-phosphate <-> Glyceraldehyde 3-phosphate + Sedoheptulose 7-phosphate | cytosol | 2.2.1.1 | WP_031542789.1 | -
Transketolase | D-Erythrose 4-phosphate + D-Xylulose 5-phosphate <-> D-Fructose 6-phosphate + Glyceraldehyde 3-phosphate | cytosol | 2.2.1.1 | WP_031542789.1 | -
Phosphofructokinase (s7p) | ATP + Sedoheptulose 7-phosphate -> ADP + H+ + Sedoheptulose 1,7-bisphosphate | cytosol | 2.7.1.11 | WP_031543308.1 | -
Sedoheptulose 1,7-bisphosphate D-glyceraldehyde-3-phosphate-lyase | Sedoheptulose 1,7-bisphosphate <-> Dihydroxyacetone phosphate + D-Erythrose 4-phosphate | cytosol | 4.1.2.13 | WP_031542479.1 | -

Subsystem: Pentose phosphate pathway